NXT1
Organism: Homo sapiens
Evidence: text mining, prediction, high-throughput screens or automatic expansion of pathway diagrams; not curated as such by hand
Identifier: Q9UKK6
Protein name: NTF2-related export protein 1

Text-mined or predicted regulation:
Transcription factors without a cited paper, each regulates transcription of NXT1: CEBPA, CTCF, E2F1, EGR1, ESR1, ETS1, FOS, FOXA1, HNF4A, MITF, TFAP2C [PAZAR, DoRothEA confidence D]; PBX3, SP1 [ENCODE-proximal]; STAT1 [HOCOMOCO, JASPAR, PAZAR, DoRothEA confidence C]; ZNF592 [ReMap, DoRothEA confidence D]